Fanconi anemia pathway - Phalacrocorax carbo (great cormorant)
KEGG pathway pcao03460
Organism: Phalacrocorax carbo (great cormorant) (Eukaryotes > Animals > Birds > other Neoaves)
Genes are placed on KEGG's reference pathway by orthology. The organism may not use every step.
Class: Genetic Information Processing > Replication and repair

Interactions and regulation (reference wiring, genes placed by orthology)
* The complex of ATRIP + ATR phosphorylates FANCM, FANCA, FANCG and FANCI.
* FANCM binds FAAP24 and CENPS.
* FAAP24 binds TELO2.
* TELO2 activates ATR.
* ATR phosphorylates BRCA1.
* The complex of USP1 + WDR48 inhibits FANCL.
* The complex of FANCM + FANCG + FANCL + FANCA + FANCB + UBE2T + CENPS + FANCC + FAAP24 + FANCE ubiquitinates FANCI and FANCD2.
* FANCD2 activates BRCA2 and FAN1.
* BRCA2 activates RAD51.
* FAN1 activates the complex of MLH1 + PMS2.
* The complex of RMI1 + TOP3B/TOP3A binds FANCM and RPA1/RPA2/RPA3.
* BRIP1 binds the complex of PALB2 + BRCA2.
* BRIP1 activates the complex of MLH1 + PMS2.
* The complex of PALB2 + BRCA2 activates RAD51C.

Genes
* ATRIP (104042615): ATR-interacting protein [K10905]
* ATR (104051838): LOW QUALITY PROTEIN: serine/threonine-protein kinase ATR [K06640; EC 2.7.11.1]
* FANCM (104045167): Fanconi anemia group M protein [K10896]
* FAAP24 (104045220): Fanconi anemia-associated protein of 24 kDa [K10898]
* CENPS (104039938): centromere protein S-like [K11511]
* TELO2 (104044250): telomere length regulation protein TEL2 homolog [K11137]
* FANCA (104049657): Fanconi anemia group A protein [K10888]
* FANCB (104047501): Fanconi anemia group B protein [K10889]
* FANCC (104047571): Fanconi anemia group C protein [K10890]
* FANCE (104041856): Fanconi anemia group E protein [K10892]
* FANCG (104053446): Fanconi anemia group G protein [K10894]
* FANCL (104052208): E3 ubiquitin-protein ligase FANCL [K10606; EC 2.3.2.27]
* WDR48 (104052306): WD repeat-containing protein 48 [K15361]
* USP1 (104050379): ubiquitin carboxyl-terminal hydrolase 1 [K11832; EC 3.4.19.12]
* UBE2T (104052179): ubiquitin-conjugating enzyme E2 T [K13960; EC 2.3.2.23]
* FANCI (104049474): Fanconi anemia group I protein [K10895]
* FANCD2 (104045035): Fanconi anemia group D2 protein-like [K10891]
* BRCA2 (104052539): breast cancer type 2 susceptibility protein [K08775]
* PALB2 (104048860): partner and localizer of BRCA2-like [K10897]
* RAD51C (104040235): DNA repair protein RAD51 homolog 3 [K10870]
* RAD51 (104044392): DNA repair protein RAD51 homolog 1 isoform X1 [K04482]
* BRCA1 (104049732): LOW QUALITY PROTEIN: breast cancer type 1 susceptibility protein [K10605; EC 2.3.2.27]
* BRIP1 (104051424): Fanconi anemia group J protein [K15362; EC 5.6.2.3]
* FAN1 (104047730): LOW QUALITY PROTEIN: fanconi-associated nuclease 1 [K15363; EC 3.1.21.-, 3.1.4.1]
* MLH1 (104051770): DNA mismatch repair protein Mlh1 [K08734]
* PMS2 (104053771): LOW QUALITY PROTEIN: mismatch repair endonuclease PMS2-like [K10858]
* REV1 (104049552): DNA repair protein REV1 isoform X1 [K03515; EC 2.7.7.-]
* REV3L (104051606): DNA polymerase zeta catalytic subunit [K02350; EC 2.7.7.7]
* POLH (104053300): DNA polymerase eta [K03509; EC 2.7.7.7]
* POLI (104042710): DNA polymerase iota [K03510; EC 2.7.7.7]
* POLK (104053914): DNA polymerase kappa [K03511; EC 2.7.7.7]
* POLN (104046078): DNA polymerase nu [K16618; EC 2.7.7.7]
* RMI1 (104039372): recQ-mediated genome instability protein 1 [K10990]
* TOP3B (104039585): DNA topoisomerase 3-beta-1 [K03165; EC 5.6.2.1]
* TOP3A (104049180): DNA topoisomerase 3-alpha [K03165; EC 5.6.2.1]
* RPA1 (104048948): replication protein A 70 kDa DNA-binding subunit [K07466]
* RPA2 (104049095): replication protein A 32 kDa subunit [K10739]
* RPA3 (104041979): replication protein A 14 kDa subunit [K10740]
* EME1 (104046398): crossover junction endonuclease EME1 [K10882; EC 3.1.22.-]
* EME2 (104043714): LOW QUALITY PROTEIN: probable crossover junction endonuclease EME2 [K10883]
* ERCC4 (104051647): LOW QUALITY PROTEIN: DNA repair endonuclease XPF [K10848; EC 3.1.-.-]
* SLX4 (104049370): structure-specific endonuclease subunit SLX4 [K10484]
